# Protein biosynthesis > ribosome biogenesis > small ribosomal subunit (SSU) > SSU processome > pre-40S ribosomal subunit nuclear assembly > UtpB module > assembly factor (TOZ)

Organism: Hordeum vulgare
Source: MapMan bin assignment (PLAZA 5.0)

Genes assigned to this bin (1):
- Horvu_MOREX_2H01G653900

Identifier: 17.1.3.2.1.3.4
Parent bin: Protein biosynthesis > ribosome biogenesis > small ribosomal subunit (SSU) > SSU processome > pre-40S ribosomal subunit nuclear assembly > UtpB module
